Organism: Phoenicibacter congonensis Marseille-P3241, genome GCF_900169485.1 (Actinomycetota); 11 of 21 orthologous groups of one pathway present.

- TufA, Translation elongation factor EF-Tu, a GTPase (COG0050): B5449_RS02235 (WP_079535498.1, 398 aa)
- Pth, Peptidyl-tRNA hydrolase (COG0193; EC 3.1.1.29): B5449_RS00535 (WP_079535195.1, 195 aa)
  an N-acyl-L-alpha-aminoacyl-tRNA + H2O = an N-acyl-L-amino acid + a tRNA + H(+)
- PrfA, Protein chain release factor RF1 (COG0216): B5449_RS05995 (WP_079536662.1, 357 aa)
- Efp, Translation elongation factor P (EF-P)/translation initiation factor 5A (eIF-5A) (COG0231): B5449_RS01350 (WP_079535339.1, 187 aa)
- Tsf, Translation elongation factor EF-Ts (COG0264): B5449_RS03255 (WP_079535747.1, 288 aa)
- InfC, Translation initiation factor IF-3 (COG0290): B5449_RS00945 (WP_197682118.1, 193 aa)
- InfA, Translation initiation factor IF-1 (COG0361): B5449_RS03030 (WP_079536871.1, 72 aa)
- FusA, Translation elongation factor EF-G, a GTPase (COG0480): B5449_RS03950 (WP_061870345.1, 639 aa), B5449_RS05210 (WP_079536324.1, 705 aa)
- InfB, Translation initiation factor IF-2, a GTPase (COG0532): B5449_RS02440 (WP_079535582.1, 911 aa)
- PrfB, Protein chain release factor PrfB (COG1186): B5449_RS05325 (WP_079536969.1, 361 aa)
- SelB, Selenocysteine-specific translation elongation factor SelB (COG3276): B5449_RS04755 (WP_079536108.1, 640 aa)
Not found in this genome: SUI1 (COG0023), SUI2 (COG1093), GCD2 (COG1184), eRF1 (COG1503), GCD7 (COG1601), TIF6 (COG1976), EFB1 (COG2092), PrfC (COG4108), TEF1 (COG5256), GCD11 (COG5257)

Pathway or system: Translation factors.
